Pentose phosphate pathway in unclassified Prevotella (metagenomic species pangenome msp_1568)
Subsystem of Gut microbiome atlas model msp_1568, a genome-scale metabolic model of unclassified Prevotella (metagenomic species pangenome msp_1568). It holds 13 reactions.
The model file names no subsystems; reactions are grouped by the subsystem or pathway that their identifiers have in BiGG, VMH, KEGG or MetaCyc, so a group may be only a fragment of its pathway.

1. ATP:D-ribose 5-phosphotransferase (rxn00772), EC 2.7.1.15
   ATP + D-Ribose -> ADP + ribose-5-phosphate  (cytosol)

2. ATP:D-ribose-5-phosphate pyrophosphotransferase (rxn00770), EC 2.7.6.1
   ATP + ribose-5-phosphate -> AMP + PRPP  (cytosol)

3. D-Ribose-5-phosphate ketol-isomerase (rxn00777), EC 5.3.1.6
   ribose-5-phosphate <-> D-Ribulose5-phosphate  (cytosol)

4. D-Ribulose-5-phosphate 3-epimerase (rxn01116), EC 5.1.3.1
   D-Ribulose5-phosphate <-> D-Xylulose5-phosphate  (cytosol)

5. D-arabino-3-Hexulose 6-phosphate formaldehyde-lyase (rxn03643), EC 4.1.2.-
   Formaldehyde + D-Ribulose5-phosphate -> D-arabino-6-Phospho-hex-3-ulose  (cytosol)

6. D-Ribose 1,5-phosphomutase (rxn00778), EC 5.4.2.2, 5.4.2.7
   Ribose 1-phosphate <-> ribose-5-phosphate  (cytosol)

7. 2-Deoxy-D-ribose-5-phosphate acetaldehyde-lyase (rxn00784), EC 4.1.2.4
   deoxyribose-5-phosphate <-> Acetaldehyde + Glyceraldehyde3-phosphate  (cytosol)

8. Sedoheptulose-7-phosphate:D-glyceraldehyde-3-phosphate (rxn01200), EC 2.2.1.1
   Glyceraldehyde3-phosphate + Sedoheptulose7-phosphate -> ribose-5-phosphate + D-Xylulose5-phosphate  (cytosol)

9. 2-dehydro-3-deoxy-D-gluconate-6-phosphate (rxn03884), EC 4.1.2.14
   2-Keto-3-deoxy-6-phosphogluconate <-> Pyruvate + Glyceraldehyde3-phosphate  (cytosol)

10. ATP:2-dehydro-3-deoxy-D-gluconate 6-phosphotransferase (rxn01123), EC 2.7.1.45
   ATP + 2-keto-3-deoxygluconate -> ADP + 2-Keto-3-deoxy-6-phosphogluconate  (cytosol)

11. 6-Phospho-D-glucono-1,5-lactone lactonohydrolase (rxn01476), EC 3.1.1.31
   H2O + 6-phospho-D-glucono-1-5-lactone -> H+ + 6-Phospho-D-gluconate  (cytosol)

12. Deoxyribokinase (rxn01987), EC 2.7.1.15
   ADP + deoxyribose-5-phosphate <-> ATP + Thyminose  (cytosol)

13. glycerate kinase (rxn08647), EC 2.7.1.31
   ATP + Glycerate -> ADP + 2-Phospho-D-glycerate  (cytosol)